MapMan bin: RNA processing > RNA 5'-end capping > CBP80-CBP20 mRNA Cap-Binding complex (CBC)
Species: Aquilegia oxysepala
Database: MapMan bin assignment (PLAZA 5.0)
Identifier: 16.1.3
Parent bin: RNA processing > RNA 5'-end capping
Child terms with annotated genes: RNA processing > RNA 5'-end capping > CBP80-CBP20 mRNA Cap-Binding complex (CBC) > component CBP80 (1); RNA processing > RNA 5'-end capping > CBP80-CBP20 mRNA Cap-Binding complex (CBC) > component CBP20 (1)

RNA processing > RNA 5'-end capping > CBP80-CBP20 mRNA Cap-Binding complex (CBC) > component CBP80 (1):
Aqoxy5G00694

RNA processing > RNA 5'-end capping > CBP80-CBP20 mRNA Cap-Binding complex (CBC) > component CBP20 (1):
Aqoxy1G02310
